# Glyoxylate and dicarboxylate metabolism - Psychroflexus torquis
KEGG pathway ptq00630
Organism: Psychroflexus torquis (Prokaryotes > Bacteria > Bacteroidota > Psychroflexus)
The steps and any description are KEGG's general ones. This genome's genes are matched to them by orthology.
Class: Metabolism > Carbohydrate metabolism

[Glyoxylate cycle (module M00012, complete in this genome)]
1. Acetyl-CoA + Oxaloacetate <=> Citrate. Citrate + CoA <=> Acetyl-CoA + H2O + Oxaloacetate (R00351, EC 2.3.3.1). Catalysed by citrate synthase: P700755_000985.
2. Citrate <=> cis-Aconitate. Citrate <=> cis-Aconitate + H2O (R01325, EC 4.2.1.3). Catalysed by aconitate hydratase: P700755_003054.
3. cis-Aconitate <=> Isocitrate. Isocitrate <=> cis-Aconitate + H2O (R01900, EC 4.2.1.3). Catalysed by aconitate hydratase: P700755_003054.
4. Isocitrate => Glyoxylate. Isocitrate <=> Succinate + Glyoxylate (R00479, EC 4.1.3.1). Catalysed by isocitrate/methylisocitrate lyase: P700755_000203.
5. Acetyl-CoA + Glyoxylate <=> (S)-Malate. (S)-Malate + CoA <=> Acetyl-CoA + H2O + Glyoxylate (R00472, EC 2.3.3.9). Catalysed by malate synthase: P700755_000204.
6. (S)-Malate <=> Oxaloacetate. (S)-Malate + NAD+ <=> Oxaloacetate + NADH + H+ (R00342, EC 1.1.1.37). Catalysed by malate dehydrogenase: P700755_002629.

[Propanoyl-CoA metabolism, propanoyl-CoA => succinyl-CoA (module M00741, partly present)]
1. Propanoyl-CoA => (S)-Methylmalonyl-CoA. ATP + Propanoyl-CoA + HCO3- <=> ADP + Orthophosphate + (S)-Methylmalonyl-CoA (R01859, EC 6.4.1.3). Catalysed by propionyl-CoA carboxylase beta subunit: P700755_003251.
2. (S)-Methylmalonyl-CoA => (R)-Methylmalonyl-CoA. (R)-Methylmalonyl-CoA <=> (S)-Methylmalonyl-CoA (R02765, EC 5.1.99.1). Catalysed by methylmalonyl-CoA/ethylmalonyl-CoA epimerase: P700755_001126.
3. (R)-Methylmalonyl-CoA <=> Succinyl-CoA (R00833, EC 5.4.99.2). Catalysed by methylmalonyl-CoA mutase: P700755_003915, P700755_003916.

[Further reactions]
Acetyl-CoA => Acetoacetyl-CoA. 2 Acetyl-CoA <=> CoA + Acetoacetyl-CoA (R00238, EC 2.3.1.9). Catalysed by acetyl-CoA C-acetyltransferase: P700755_000110.
(2S)-Ethylmalonyl-CoA <=> (2R)-Ethylmalonyl-CoA (R09979, EC 5.1.99.1). Catalysed by methylmalonyl-CoA/ethylmalonyl-CoA epimerase: P700755_001126.
Glycine => L-Serine. 5,10-Methylenetetrahydrofolate + Glycine + H2O <=> Tetrahydrofolate + L-Serine (R00945, EC 2.1.2.1). Catalysed by glycine hydroxymethyltransferase: P700755_000499.
Hydroxypyruvate => D-Glycerate. D-Glycerate + NAD+ <=> Hydroxypyruvate + NADH + H+ (R01388, EC 1.1.1.81). Catalysed by glyoxylate/hydroxypyruvate reductase: P700755_003113.
Hydroxypyruvate => D-Glycerate. D-Glycerate + NADP+ <=> Hydroxypyruvate + NADPH + H+ (R01392, EC 1.1.1.79, 1.1.1.81). Catalysed by glyoxylate/hydroxypyruvate reductase: P700755_003113.
Glycine => Ammonia. Glycine + Tetrahydrofolate + NAD+ <=> 5,10-Methylenetetrahydrofolate + Ammonia + CO2 + NADH + H+ (R01221, EC 1.4.1.27). Catalysed by glycine cleavage system P protein (glycine dehydrogenase): P700755_002528; dihydrolipoyl dehydrogenase: P700755_003260, P700755_003352; glycine cleavage system T protein (aminomethyltransferase): P700755_000191; glycine cleavage system H protein: P700755_002176.
Glycolate <=> Glyoxylate. Glycolate + NADP+ <=> Glyoxylate + NADPH + H+ (R00465, EC 1.1.1.79). Catalysed by glyoxylate/hydroxypyruvate reductase: P700755_003113.
L-Glutamate => L-Glutamine. ATP + L-Glutamate + Ammonia <=> ADP + Orthophosphate + L-Glutamine (R00253, EC 6.3.1.2). Catalysed by glutamine synthetase: P700755_002895.
D-Glycerate => 2-Phospho-D-glycerate. D-Glycerate + ATP <=> 2-Phospho-D-glycerate + ADP (R08572, EC 2.7.1.165). Catalysed by glycerate 2-kinase: P700755_001194.
Acetate => Acetyl-CoA. ATP + Acetate + CoA <=> AMP + Diphosphate + Acetyl-CoA (R00235, EC 6.2.1.1). Catalysed by acetyl-CoA synthetase: P700755_003362.
N-Formylderivatives => Formate. 10-Formyltetrahydrofolate + H2O <=> Formate + Tetrahydrofolate (R00944, EC 3.5.1.10). Catalysed by formyltetrahydrofolate deformylase: P700755_001586.

[Compounds on the reference map, across all species]
Oxygen; CO2; Ammonia; Pyruvate; Acetyl-CoA; L-Glutamate; 2-Oxoglutarate; Hydrogen peroxide; Acetate; Oxaloacetate; Glycine; Succinate; Glyoxylate; Formate; L-Glutamine; L-Serine; Succinyl-CoA; Propanoyl-CoA; Glycerone phosphate; Butanoyl-CoA; (S)-Malate; Citrate; Glycolate; Hydroxypyruvate; 3-Phospho-D-glycerate; Oxalate; D-Glycerate; Glycolaldehyde; Isocitrate; Oxalyl-CoA; Acetoacetyl-CoA; cis-Aconitate; meso-Tartaric acid; 2-Phospho-D-glycerate; (S)-Methylmalonyl-CoA; Formyl-CoA; Crotonoyl-CoA; Pentanoyl-CoA; (R,R)-Tartaric acid; Dihydroxyfumarate; 2-Phosphoglycolate; 4-Hydroxy-2-oxoglutarate; 2-Hydroxy-3-oxopropanoate; D-Ribulose 1,5-bisphosphate; (R)-Methylmalonyl-CoA; Ethylene glycol; Mesaconate; 3-Ethylmalate; 3-Oxalomalate; 3-Propylmalate; Formyl phosphate; 2-Hydroxy-3-oxoadipate; 2-Hydroxy-3-oxosuccinate; trans-2,3-Epoxysuccinate; (R)-3-Hydroxybutanoyl-CoA; L-threo-3-Methylaspartate; L-Malyl-CoA; L-erythro-3-Methylmalyl-CoA; 2-Methylfumaryl-CoA; N-Formylderivatives; (2S)-Ethylmalonyl-CoA; (2S)-Methylsuccinyl-CoA; (2R)-Ethylmalonyl-CoA; D-Ribulose 1-phosphate

[Modules complete in this genome]
Glyoxylate cycle (M00012)
Glycine cleavage system (M00621)

[Related pathways]
Glycolysis / Gluconeogenesis; Citrate cycle (TCA cycle); Pentose phosphate pathway; Ascorbate and aldarate metabolism; Fatty acid degradation; Purine metabolism; Alanine, aspartate and glutamate metabolism; Glycine, serine and threonine metabolism; Pyruvate metabolism; Carbon fixation by Calvin cycle; Vitamin B6 metabolism; Nitrogen metabolism
